Pathway: Glycerophospholipid metabolism - Spirosoma foliorum
KEGG pathway sfol00564
Organism: Spirosoma foliorum (Prokaryotes > Bacteria > Bacteroidota > Spirosoma)
The steps and any description are KEGG's general ones. This genome's genes are matched to them by orthology.
Class: Metabolism > Lipid metabolism

[Reactions]
1,2-Diacyl-sn-glycerol => Phosphatidate. ATP + 1,2-Diacyl-sn-glycerol <=> ADP + Phosphatidate (R02240, EC 2.7.1.107). Catalysed by diacylglycerol kinase (ATP): H3H32_19060.
Phosphatidylcholine => Choline phosphate + 1,2-Diacyl-sn-glycerol. Phosphatidylcholine + H2O <=> 1,2-Diacyl-sn-glycerol + Choline phosphate (R01312, EC 3.1.4.3). Catalysed by phospholipase C: H3H32_17035.
sn-Glycerol 3-phosphate <=> Glycerone phosphate. sn-Glycerol 3-phosphate + NAD+ <=> Glycerone phosphate + NADH + H+ (R00842, EC 1.1.1.94). Catalysed by glycerol-3-phosphate dehydrogenase (NAD(P)+): H3H32_18900.
1-Acyl-sn-glycerol 3-phosphate => Phosphatidate. Phosphatidate + CoA <=> 1-Acyl-sn-glycerol 3-phosphate + Acyl-CoA (R02241, EC 2.3.1.51). Catalysed by 1-acyl-sn-glycerol-3-phosphate acyltransferase: H3H32_31035, H3H32_35925.
sn-Glycerol 3-phosphate <=> Glycerone phosphate. sn-Glycerol 3-phosphate + NADP+ <=> Glycerone phosphate + NADPH + H+ (R00844, EC 1.1.1.94). Catalysed by glycerol-3-phosphate dehydrogenase (NAD(P)+): H3H32_18900.
sn-Glycerol 3-phosphate <=> Glycerone phosphate. sn-Glycerol 3-phosphate + FAD <=> Glycerone phosphate + FADH2 (R00848, EC 1.1.5.3). Catalysed by glycerol-3-phosphate dehydrogenase: H3H32_27370.
sn-Glycerol 3-phosphate => 1-Acyl-sn-glycerol 3-phosphate. Acyl phosphate + sn-Glycerol 3-phosphate <=> 1-Acyl-sn-glycerol 3-phosphate + Orthophosphate (R12241, EC 2.3.1.275). Catalysed by acyl phosphate:glycerol-3-phosphate acyltransferase: plsY (H3H32_33640).
Phosphatidylethanolamine => Ethanolamine phosphate + 1,2-Diacyl-sn-glycerol. Phosphatidylethanolamine + H2O <=> 1,2-Diacyl-sn-glycerol + Ethanolamine phosphate (R02052, EC 3.1.4.3). Catalysed by phospholipase C: H3H32_17035.
Phosphatidylglycerol => 1,2-Diacyl-sn-glycerol + 1,2-Diacyl-sn-glycerol. Phosphatidylglycerol + H2O <=> 1,2-Diacyl-sn-glycerol + sn-Glycerol 3-phosphate (R02027, EC 3.1.4.3). Catalysed by phospholipase C: H3H32_17035.

[Modules complete in this genome]
Phosphatidylethanolamine (PE) biosynthesis, PA => PS => PE (M00093)
